Organism: Mus musculus
Source: Rat Genome Database disease ontology annotations
Evidence codes: ISO sequence orthology

Genes annotated directly (1):
- Pi4k2a (phosphatidylinositol 4-kinase type 2 alpha): ISO from OMIM; ISO from ClinVar PMID:25741868

Disease: NEURODEVELOPMENTAL DISORDER WITH HYPERKINETIC MOVEMENTS, SEIZURES, AND STRUCTURAL BRAIN ABNORMALITIES
This disease is a severe autosomal recessive disorder characterized by failure to thrive in infancy, global developmental delay, hypotonia, motor abnormalities with inability to walk, involuntary movements, impaired intellectual development, absent speech, seizures, and structural brain abnormalities.
Identifier: DOID:9004115
Synonyms: NEDMSB
Parent terms: is a epilepsy; is a Hyperkinesis; is a Neurodevelopmental Disorders; is a Nervous System Malformations
